# Redox homeostasis > enzymatic reactive oxygen scavenging > glutathione peroxidase

Organism: Lupinus albus
Source: MapMan bin assignment (PLAZA 5.0)

Genes assigned to this bin (12):
Lalb_Chr02g0142871, Lalb_Chr02g0154651, Lalb_Chr05g0222121, Lalb_Chr05g0224831, Lalb_Chr05g0224841, Lalb_Chr09g0330791, Lalb_Chr09g0333361, Lalb_Chr16g0377111, Lalb_Chr16g0388461, Lalb_Chr20g0107761, Lalb_Chr21g0306541, Lalb_Chr25g0290261

Identifier: 10.2.3
Parent bin: Redox homeostasis > enzymatic reactive oxygen scavenging
